Solute transport > carrier-mediated transport > CDF superfamily > CaCA family > cation:calcium cation exchanger (CCX)
Manihot esculenta, MapMan bin assignment (MapMan store resource 540)

Identifier: 24.2.9.1.2
Parent bin: Solute transport > carrier-mediated transport > CDF superfamily > CaCA family

Genes assigned to this bin (9):
LOC110610553, LOC110620084, LOC110620452, LOC110620594, LOC110623444, LOC110626579, manes.04g146200, manes.09g164900, manes.16g094500
